MapMan bin: Protein modification > phosphorylation > TKL protein kinase superfamily > LRR-X protein kinase families > protein kinase (LRR-Xc)
Species: Asparagus officinalis
Database: MapMan bin assignment (PLAZA 5.0)
Identifier: 18.4.1.10.3
Parent bin: Protein modification > phosphorylation > TKL protein kinase superfamily > LRR-X protein kinase families

Genes assigned to this bin (2):
- evm.TU.AsparagusV1_02.652.V1.1
- evm.TU.AsparagusV1_03.1487.V1.1
